Organism: Candidatus Chryseobacterium massiliense. Proteins placed by automatic annotation (unreviewed entries).

Member: UDP-glucose 4-epimerase (EC 5.1.3.2). Genes: galE (DRF68_17140, A0A3D9APB4)
  UDP-alpha-D-glucose = UDP-alpha-D-galactose [RHEA:22168]

Pathway: galactose metabolism (carbohydrate metabolism) in Candidatus Chryseobacterium massiliense.
